L-methionine biosynthesis via de novo pathway in Bacteroides faecalis

Class: Amino-acid biosynthesis. Proteins placed by automatic annotation (unreviewed entries).

Sub-pathway: L-homoserine from L-aspartate
Step 1 of 3: aspartate kinase (EC 2.7.2.4). Genes: KGMB02408_31620 (A0A401LXL2)
  L-aspartate + ATP = 4-phospho-L-aspartate + ADP [RHEA:23776]
Step 1 of 3: aspartate kinase (EC 2.7.2.4); homoserine dehydrogenase (EC 1.1.1.3). Genes: thrA (KGMB02408_25470, A0A401LVR2)
  L-aspartate + ATP = 4-phospho-L-aspartate + ADP [RHEA:23776]
  L-homoserine + NAD(+) = L-aspartate 4-semialdehyde + NADH + H(+) [RHEA:15757]
  L-homoserine + NADP(+) = L-aspartate 4-semialdehyde + NADPH + H(+) [RHEA:15761]
Step 2 of 3: aspartate-semialdehyde dehydrogenase (EC 1.2.1.11). Genes: asd (KGMB02408_24530, A0A401LVF3)
  L-aspartate 4-semialdehyde + phosphate + NADP(+) = 4-phospho-L-aspartate + NADPH + H(+) [RHEA:24284]

Sub-pathway: L-methionine from L-homocysteine (MetH route)
Step 1 of 1: methionine synthase (EC 2.1.1.13). Genes: KGMB02408_18290 (A0A401LTQ6)
  (6S)-5-methyl-5,6,7,8-tetrahydrofolate + L-homocysteine = (6S)-5,6,7,8-tetrahydrofolate + L-methionine [RHEA:11172]

Sub-pathway: O-acetyl-L-homoserine from L-homoserine
Step 1 of 1: homoserine O-acetyltransferase (EC 2.3.1.31). Genes: metA (KGMB02408_25280, A0A401LVM5)
  L-homoserine + acetyl-CoA = O-acetyl-L-homoserine + CoA [RHEA:13701]
